Organism: Kribbella flavida DSM 17836. Proteins placed by automatic annotation (unreviewed entries).

Sub-pathway: IMP from hypoxanthine
Step 1 of 1: hypoxanthine phosphoribosyltransferase (EC 2.4.2.8). Genes: Kfla_6469 (D2PY98)
  GMP + diphosphate = guanine + 5-phospho-alpha-D-ribose 1-diphosphate [RHEA:25424]
  IMP + diphosphate = hypoxanthine + 5-phospho-alpha-D-ribose 1-diphosphate [RHEA:17973]

Pathway: IMP biosynthesis via salvage pathway (purine metabolism) in Kribbella flavida DSM 17836.
